# OPUNC06G16300 targets

Organism: Oryza punctata
Source: PlantRegMap
Method: promoter scan with the factor's binding motif, no further support

Genes with the motif in their promoter (377):
EPlOPUG00000000304, OPUNC06G03490, OPUNC03G25220, OPUNC02G25990, OPUNC01G16260, OPUNC12G09170, OPUNC02G07130, OPUNC05G01400, OPUNC02G22360, OPUNC01G26000, OPUNC08G11540, EPlOPUG00000002340, OPUNC12G04210, OPUNC05G16930, OPUNC05G25020, OPUNC04G12540, OPUNC01G13770, OPUNC05G14600, OPUNC02G26320, OPUNC04G16840, OPUNC09G07860, OPUNC05G24850, OPUNC04G00140, OPUNC05G01440, OPUNC10G14240,
OPUNC05G04000, OPUNC12G06130, OPUNC08G01510, OPUNC02G15840, OPUNC04G07470, OPUNC08G21580, OPUNC07G23570, OPUNC02G27340, OPUNC01G21030, OPUNC10G04190, OPUNC12G15480, OPUNC06G17350, OPUNC10G11740, OPUNC04G06010, OPUNC06G25850, EPlOPUG00000000046, OPUNC01G31310, OPUNC07G21740, OPUNC02G02940, OPUNC05G01460, OPUNC03G31870, OPUNC03G31650, OPUNC04G19060, OPUNC02G01060, OPUNC01G25380,
OPUNC06G11530, OPUNC02G34010, OPUNC08G02950, OPUNC10G14690, OPUNC08G05720, OPUNC07G19690, OPUNC03G31910, OPUNC01G19990, OPUNC01G04830, OPUNC04G03460, EPlOPUG00000005078, OPUNC05G23750, OPUNC08G03930, OPUNC04G24640, EPlOPUG00000004311, OPUNC09G02940, OPUNC04G07190, OPUNC02G02380, OPUNC03G18620, OPUNC04G16170, EPlOPUG00000003295, OPUNC03G02870, OPUNC05G19810, OPUNC05G16750, OPUNC02G09290,
OPUNC12G10980, OPUNC05G07810, OPUNC04G27320, OPUNC07G13170, OPUNC10G14850, OPUNC06G08150, OPUNC06G17000, OPUNC02G04030, OPUNC07G13160, OPUNC05G16960, OPUNC02G12260, OPUNC03G21110, OPUNC02G04520, OPUNC09G13360, OPUNC05G02050, OPUNC05G14050, EPlOPUG00000001846, OPUNC10G07450, OPUNC04G07630, OPUNC01G41660, OPUNC09G17920, OPUNC05G25030, OPUNC07G19500, OPUNC11G14820, OPUNC02G33370,
OPUNC03G21040, OPUNC09G00800, OPUNC05G18660, OPUNC11G09330, OPUNC05G09500, OPUNC10G01710, OPUNC12G13860, OPUNC01G04710, OPUNC08G13410, OPUNC11G06330, OPUNC06G08020, EPlOPUG00000005182, OPUNC03G24160, OPUNC08G19060, OPUNC08G02430, OPUNC12G16760, OPUNC02G01460, OPUNC01G07250, OPUNC01G25230, EPlOPUG00000000518, OPUNC07G00590, OPUNC05G11290, OPUNC04G26110, OPUNC11G02940, OPUNC11G07030,
OPUNC11G01970, OPUNC03G33310, OPUNC02G23880, OPUNC03G37050, OPUNC11G11400, EPlOPUG00000000667, OPUNC01G03910, OPUNC03G25860, OPUNC11G04480, OPUNC12G11050, OPUNC01G24310, OPUNC03G16380, OPUNC01G02750, OPUNC01G32350, OPUNC08G04250, OPUNC04G26860, OPUNC11G19770, OPUNC08G14900, OPUNC01G34960, OPUNC07G23560, OPUNC09G06740, OPUNC02G34510, OPUNC07G16950, OPUNC12G18520, OPUNC11G09500,
OPUNC09G11700, OPUNC03G03290, OPUNC01G29670, OPUNC10G08020, OPUNC08G06230, OPUNC08G09510, OPUNC06G08410, OPUNC05G01070, OPUNC07G24030, OPUNC03G18580, OPUNC03G35060, OPUNC08G01890, OPUNC06G06000, OPUNC03G01140, OPUNC09G16330, OPUNC04G25230, OPUNC12G10940, OPUNC11G06900, OPUNC01G24440, OPUNC06G23300, OPUNC11G14860, OPUNC03G33240, OPUNC01G17970, OPUNC01G24600, EPlOPUG00000003273,
OPUNC02G31010, OPUNC09G10300, OPUNC01G23960, OPUNC02G18040, OPUNC12G02700, OPUNC03G02880, OPUNC05G21150, OPUNC03G04250, OPUNC04G00840, OPUNC12G02840, OPUNC06G05050, OPUNC10G17240, OPUNC04G06770, OPUNC10G16500, OPUNC09G15130, OPUNC10G14160, OPUNC11G14830, OPUNC04G15200, OPUNC09G02740, EPlOPUG00000001446, OPUNC04G18460, EPlOPUG00000001088, OPUNC04G03710, OPUNC03G21970, OPUNC06G00400,
OPUNC03G04160, OPUNC08G12390, OPUNC03G15950, OPUNC03G25340, OPUNC07G12190, OPUNC05G04850, OPUNC12G10670, OPUNC05G25060, EPlOPUG00000001456, OPUNC01G33890, OPUNC07G13470, OPUNC08G20760, OPUNC08G09090, OPUNC01G30580, OPUNC07G03800, OPUNC04G07790, OPUNC03G22500, OPUNC06G22510, OPUNC02G21550, OPUNC03G12990, OPUNC09G07270, OPUNC07G24570, OPUNC06G08250, EPlOPUG00000001296, EPlOPUG00000003300,
OPUNC05G23860, OPUNC08G14880, OPUNC07G12790, OPUNC05G21650, EPlOPUG00000004955, OPUNC03G05250, OPUNC09G16540, OPUNC07G01800, OPUNC01G04530, OPUNC07G21660, OPUNC04G26250, OPUNC01G26450, OPUNC03G24950, EPlOPUG00000004192, OPUNC02G23840, OPUNC03G12600, OPUNC11G17380, OPUNC02G13090, OPUNC01G34950, OPUNC02G02360, OPUNC04G24410, OPUNC01G22010, OPUNC01G14570, OPUNC11G06100, OPUNC09G03270,
OPUNC12G11260, OPUNC02G27190, OPUNC08G07690, OPUNC04G01210, OPUNC10G15780, EPlOPUG00000000280, OPUNC04G04100, OPUNC06G04900, OPUNC05G01980, EPlOPUG00000002848, OPUNC04G04000, OPUNC07G19990, OPUNC08G19300, OPUNC02G07840, OPUNC02G23690, OPUNC01G16940, OPUNC06G07220, OPUNC10G13440, OPUNC04G04110, OPUNC08G11260, OPUNC11G05010, OPUNC02G04530, OPUNC03G14800, OPUNC10G01620, OPUNC12G08140,
OPUNC12G06390, OPUNC04G24450, OPUNC03G06510, OPUNC04G22180, OPUNC06G21320, OPUNC07G05430, OPUNC03G11320, OPUNC11G06010, OPUNC04G17020, OPUNC08G05330, OPUNC12G09430, OPUNC08G20640, OPUNC01G06860, OPUNC09G10490, OPUNC12G17010, OPUNC04G23260, OPUNC08G09650, OPUNC07G19340, EPlOPUG00000000550, OPUNC12G03580, OPUNC09G10550, OPUNC06G17990, OPUNC09G10480, OPUNC05G03630, OPUNC03G01110,
OPUNC04G25760, OPUNC03G28230, OPUNC02G00280, OPUNC09G07810, OPUNC06G21300, OPUNC10G14650, OPUNC03G04990, OPUNC04G10960, OPUNC08G01520, OPUNC11G03780, OPUNC03G10170, OPUNC10G11650, OPUNC08G07990, OPUNC02G00200, OPUNC03G12300, OPUNC02G20830, OPUNC02G06340, OPUNC10G14230, OPUNC10G17040, OPUNC10G15770, OPUNC08G17570, EPlOPUG00000002111, OPUNC05G23910, OPUNC11G04550, OPUNC06G22460,
OPUNC02G27200, OPUNC02G08190, OPUNC01G25000, OPUNC01G23480, OPUNC01G01280, OPUNC10G05670, OPUNC12G10080, EPlOPUG00000000602, OPUNC05G12310, OPUNC03G22870, EPlOPUG00000003747, OPUNC08G07650, OPUNC08G18580, OPUNC07G21650, OPUNC06G16220, OPUNC03G11230, OPUNC01G31910, EPlOPUG00000001030, EPlOPUG00000002378, OPUNC09G12310, EPlOPUG00000000540, OPUNC09G17180, OPUNC03G16330, OPUNC06G18000, OPUNC03G29670,
OPUNC04G24420, OPUNC06G08270, OPUNC11G02530, OPUNC06G07890, EPlOPUG00000000962, OPUNC03G14410, OPUNC09G00140, OPUNC06G02030, OPUNC04G09470, OPUNC12G07310, OPUNC07G14160, OPUNC04G20940, OPUNC05G19720, PURA, OPUNC02G34090, OPUNC09G03940, OPUNC03G30420, OPUNC05G09100, OPUNC09G10510, OPUNC03G14520, OPUNC08G18460, OPUNC03G22970, OPUNC04G20240, OPUNC07G21730, OPUNC07G05490,
EPlOPUG00000003670, OPUNC03G25740
